A KEGG organism pathway
Organism: Propionibacterium freudenreichii subsp. shermanii CIRM-BIA1 (Prokaryotes > Bacteria > Actinomycetota > Propionibacterium)
The steps and any description are KEGG's general ones. This genome's genes are matched to them by orthology.

[Reactions]
- L-Tyrosine => L-Tyrosyl-tRNA(Tyr). ATP + L-Tyrosine + tRNA(Tyr) <=> AMP + Diphosphate + L-Tyrosyl-tRNA(Tyr) (R02918, EC 6.1.1.1). Catalysed by tyrosyl-tRNA synthetase: tyrS (PFREUD_13930).
- L-Alanine => L-Alanyl-tRNA. ATP + L-Alanine + tRNA(Ala) <=> AMP + Diphosphate + L-Alanyl-tRNA (R03038, EC 6.1.1.7). Catalysed by alanyl-tRNA synthetase: alaS (PFREUD_11560).
- L-Arginine => L-Arginyl-tRNA(Arg). ATP + L-Arginine + tRNA(Arg) <=> AMP + Diphosphate + L-Arginyl-tRNA(Arg) (R03646, EC 6.1.1.19). Catalysed by arginyl-tRNA synthetase: argS (PFREUD_02550).
- L-Asparaginyl-tRNA(Asn) => L-Aspartyl-tRNA(Asn). L-Asparaginyl-tRNA(Asn) + L-Glutamate + Orthophosphate + ADP <=> L-Aspartyl-tRNA(Asn) + L-Glutamine + ATP + H2O (R04212, EC 6.3.5.6). Catalysed by aspartyl-tRNA(Asn)/glutamyl-tRNA(Gln) amidotransferase subunit A: gatA (PFREUD_10760); aspartyl-tRNA(Asn)/glutamyl-tRNA(Gln) amidotransferase subunit B: gatB (PFREUD_10770); aspartyl-tRNA(Asn)/glutamyl-tRNA(Gln) amidotransferase subunit C: gatC (PFREUD_10750).
- L-Cysteine => L-Cysteinyl-tRNA(Cys). ATP + L-Cysteine + tRNA(Cys) <=> AMP + Diphosphate + L-Cysteinyl-tRNA(Cys) (R03650, EC 6.1.1.16). Catalysed by cysteinyl-tRNA synthetase: cysS2 (PFREUD_18680).
- L-Glutamine => Glutaminyl-tRNA. ATP + L-Glutamine + tRNA(Gln) <=> AMP + Diphosphate + Glutaminyl-tRNA (R03652, EC 6.1.1.18). Catalysed by glutaminyl-tRNA synthetase: glnS (PFREUD_11940).
- Glutaminyl-tRNA => L-Glutamyl-tRNA(Gln). Glutaminyl-tRNA + L-Glutamate + Orthophosphate + ADP <=> L-Glutamyl-tRNA(Gln) + L-Glutamine + ATP + H2O (R03905, EC 6.3.5.7). Catalysed by aspartyl-tRNA(Asn)/glutamyl-tRNA(Gln) amidotransferase subunit A: gatA; aspartyl-tRNA(Asn)/glutamyl-tRNA(Gln) amidotransferase subunit B: gatB; aspartyl-tRNA(Asn)/glutamyl-tRNA(Gln) amidotransferase subunit C: gatC.
- Glycine => Glycyl-tRNA(Gly). ATP + Glycine + tRNA(Gly) <=> AMP + Diphosphate + Glycyl-tRNA(Gly) (R03654, EC 6.1.1.14). Catalysed by glycyl-tRNA synthetase: glyQS (PFREUD_09190).
- L-Histidine => L-Histidyl-tRNA(His). ATP + L-Histidine + tRNA(His) <=> AMP + Diphosphate + L-Histidyl-tRNA(His) (R03655, EC 6.1.1.21). Catalysed by histidyl-tRNA synthetase: hisS (PFREUD_11620).
- L-Isoleucine => L-Isoleucyl-tRNA(Ile). ATP + L-Isoleucine + tRNA(Ile) <=> AMP + Diphosphate + L-Isoleucyl-tRNA(Ile) (R03656, EC 6.1.1.5). Catalysed by isoleucyl-tRNA synthetase: ileS (PFREUD_03860).
- L-Leucine => L-Leucyl-tRNA. ATP + L-Leucine + tRNA(Leu) <=> AMP + Diphosphate + L-Leucyl-tRNA (R03657, EC 6.1.1.4). Catalysed by leucyl-tRNA synthetase: leuS (PFREUD_08610).
- L-Lysine => L-Lysyl-tRNA. ATP + L-Lysine + tRNA(Lys) <=> AMP + Diphosphate + L-Lysyl-tRNA (R03658, EC 6.1.1.6). Catalysed by lysyl-tRNA synthetase, class II: lysS (PFREUD_02170), lysX (PFREUD_03900).
- L-Methionine => L-Methionyl-tRNA. ATP + L-Methionine + tRNA(Met) <=> AMP + Diphosphate + L-Methionyl-tRNA (R03659, EC 6.1.1.10). Catalysed by methionyl-tRNA synthetase: metG (PFREUD_06960).
- L-Methionyl-tRNA + 10-Formyltetrahydrofolate <=> Tetrahydrofolate + N-Formylmethionyl-tRNA (R03940, EC 2.1.2.9). Catalysed by methionyl-tRNA formyltransferase: fmt (PFREUD_11390).
- L-Phenylalanine => L-Phenylalanyl-tRNA(Phe). ATP + L-Phenylalanine + tRNA(Phe) <=> AMP + Diphosphate + L-Phenylalanyl-tRNA(Phe) (R03660, EC 6.1.1.20). Catalysed by phenylalanyl-tRNA synthetase alpha chain: pheS (PFREUD_14020); phenylalanyl-tRNA synthetase beta chain: pheT (PFREUD_14010).
- L-Proline => L-Prolyl-tRNA(Pro). ATP + L-Proline + tRNA(Pro) <=> AMP + Diphosphate + L-Prolyl-tRNA(Pro) (R03661, EC 6.1.1.15). Catalysed by prolyl-tRNA synthetase: proS (PFREUD_14690).
- L-Serine => L-Seryl-tRNA(Ser). ATP + L-Serine + tRNA(Ser) <=> AMP + Diphosphate + L-Seryl-tRNA(Ser) (R03662, EC 6.1.1.11). Catalysed by seryl-tRNA synthetase: serS1 (PFREUD_01350).
- L-Threonine => L-Threonyl-tRNA(Thr). ATP + L-Threonine + tRNA(Thr) <=> AMP + Diphosphate + L-Threonyl-tRNA(Thr) (R03663, EC 6.1.1.3). Catalysed by threonyl-tRNA synthetase: thrS (PFREUD_12440).
- L-Tryptophan => L-Tryptophanyl-tRNA(Trp). ATP + L-Tryptophan + tRNA(Trp) <=> AMP + Diphosphate + L-Tryptophanyl-tRNA(Trp) (R03664, EC 6.1.1.2). Catalysed by tryptophanyl-tRNA synthetase: trpS (PFREUD_09750).
- L-Valine => L-Valyl-tRNA(Val). ATP + L-Valine + tRNA(Val) <=> AMP + Diphosphate + L-Valyl-tRNA(Val) (R03665, EC 6.1.1.9). Catalysed by valyl-tRNA synthetase: valS (PFREUD_08310).
- L-Aspartate => L-Aspartyl-tRNA(Asp). tRNA(Asp) + L-Aspartate + ATP <=> L-Aspartyl-tRNA(Asp) + Diphosphate + AMP (R05577, EC 6.1.1.12). Catalysed by aspartyl-tRNA synthetase: aspS (PFREUD_11590).
- L-Glutamate => L-Glutamyl-tRNA(Glu). tRNA(Glu) + L-Glutamate + ATP <=> L-Glutamyl-tRNA(Glu) + Diphosphate + AMP (R05578, EC 6.1.1.17). Catalysed by glutamyl-tRNA synthetase: gltX (PFREUD_05680), gluQ (PFREUD_13550).
- L-Serine => L-Seryl-tRNA(Sec). ATP + L-Serine + tRNA(Sec) <=> AMP + Diphosphate + L-Seryl-tRNA(Sec) (R08218, EC 6.1.1.11). Catalysed by seryl-tRNA synthetase: serS1.

[Other genes on the map]
- PFREUD_08580: tRNA-Ala [K14218]
- PFREUD_17970: tRNA-Ala [K14218]
- PFREUD_23660: tRNA-Ala [K14218]
- PFREUD_01530: tRNA-Arg [K14219]
- PFREUD_07910: tRNA-Arg [K14219]
- PFREUD_10310: tRNA-Arg [K14219]
- PFREUD_18080: tRNA-Arg [K14219]
- PFREUD_12050: tRNA-Asn [K14220]
- PFREUD_04830: tRNA-Asp [K14221]
- PFREUD_12470: tRNA-Cys [K14222]
- PFREUD_13310: tRNA-Gln [K14223]
- PFREUD_17430: tRNA-Gln [K14223]
- PFREUD_04840: tRNA-Glu [K14224]
- PFREUD_13300: tRNA-Glu [K14224]
- PFREUD_03050: tRNA-Gly [K14225]
- PFREUD_08200: tRNA-Gly [K14225]
- PFREUD_12480: tRNA-Gly [K14225]
- PFREUD_07880: tRNA-His [K14226]
- PFREUD_00230: tRNA-Ile [K14227]
- PFREUD_04220: tRNA-Leu [K14228]
- PFREUD_07780: tRNA-Leu [K14228]
- PFREUD_14160: tRNA-Leu [K14228]
- PFREUD_15380: tRNA-Leu [K14228]
- PFREUD_17280: tRNA-Leu [K14228]
- PFREUD_04900: tRNA-Lys [K14229]
- PFREUD_07820: tRNA-Lys [K14229]
- PFREUD_05440: tRNA-Met [K14230]
- PFREUD_10020: tRNA-Met [K14230]
- PFREUD_12150: tRNA-Met [K14230]
- PFREUD_04820: tRNA-Phe [K14231]
- PFREUD_08190: tRNA-Pro [K14232]
- PFREUD_11060: tRNA-Pro [K14232]
- PFREUD_19380: tRNA-Pro [K14232]
- PFREUD_01480: tRNA-Ser [K14233]
- PFREUD_01520: tRNA-Ser [K14233]
- PFREUD_03740: tRNA-Ser [K14233]
- PFREUD_19700: tRNA-Ser [K14233]
- PFREUD_05430: tRNA-Thr [K14234]
- PFREUD_18500: tRNA-Thr [K14234]
- PFREUD_20490: tRNA-Thr [K14234]
- PFREUD_05500: tRNA-Trp [K14235]
- PFREUD_05400: tRNA-Tyr [K14236]
- PFREUD_09560: tRNA-Val [K14237]
- PFREUD_12450: tRNA-Val [K14237]
- PFREUD_12490: tRNA-Val [K14237]

The pathway described above: Aminoacyl-tRNA biosynthesis - Propionibacterium freudenreichii subsp. shermanii CIRM-BIA1
KEGG pathway pfr00970
Class: Genetic Information Processing > Translation
